L-methionine biosynthesis via de novo pathway in Elizabethkingia bruuniana

Class: Amino-acid biosynthesis. Proteins placed by automatic annotation (unreviewed entries).

Sub-pathway: L-homocysteine from O-succinyl-L-homoserine
Step 1 of 1. Genes: metZ (I6H88_09695, A0A7T7ZZU3)
  O-succinyl-L-homoserine + hydrogen sulfide = L-homocysteine + succinate [RHEA:27826]

Sub-pathway: L-homoserine from L-aspartate
Step 1 of 3: aspartate kinase (EC 2.7.2.4). Genes: I6H88_12155 (A0A7T7UVX5), I6H88_13505 (A0A7T7ZXD3)
  L-aspartate + ATP = 4-phospho-L-aspartate + ADP [RHEA:23776]
Step 1 of 3: aspartate kinase (EC 2.7.2.4); homoserine dehydrogenase (EC 1.1.1.3). Genes: thrA (I6H88_17655, A0A7T7UY06), thrA (I6H88_09690, A0A7T7ZZR5)
  L-aspartate + ATP = 4-phospho-L-aspartate + ADP [RHEA:23776]
  L-homoserine + NAD(+) = L-aspartate 4-semialdehyde + NADH + H(+) [RHEA:15757]
  L-homoserine + NADP(+) = L-aspartate 4-semialdehyde + NADPH + H(+) [RHEA:15761]
Step 2 of 3: aspartate-semialdehyde dehydrogenase (EC 1.2.1.11). Genes: asd (I6H88_08885, A0A7T7ZZX7)
  L-aspartate 4-semialdehyde + phosphate + NADP(+) = 4-phospho-L-aspartate + NADPH + H(+) [RHEA:24284]

Sub-pathway: L-methionine from L-homocysteine (MetE route)
Step 1 of 1: 5-methyltetrahydropteroyltriglutamate--homocysteine S-methyltransferase (EC 2.1.1.14). Genes: metE (I6H88_01940, A0A7T7V021)
  5-methyltetrahydropteroyltri-L-glutamate + L-homocysteine = tetrahydropteroyltri-L-glutamate + L-methionine [RHEA:21196]

Sub-pathway: L-methionine from L-homocysteine (MetH route)
Step 1 of 1: methionine synthase (EC 2.1.1.13). Genes: metH (I6H88_09715, A0A7T7V2R8)
  (6S)-5-methyl-5,6,7,8-tetrahydrofolate + L-homocysteine = (6S)-5,6,7,8-tetrahydrofolate + L-methionine [RHEA:11172]
